L-proline biosynthesis in Staphylococcus saccharolyticus

Class: Amino-acid biosynthesis. Proteins placed by automatic annotation (unreviewed entries).

Other members. Genes: rocD2_1 (NCTC11807_02089, A0A380H6S8), rocD2_2 (NCTC11807_02090, A0A380H8Q6)
